L-glutamine biosynthesis II (tRNA-dependent)

Organism: Streptococcus pneumoniae TIGR4
Source: SPNE170187Cyc 17.0 (computationally predicted pathway/genome database)

Steps:
1. tRNAgln + L-glutamate + ATP + H+ => L-glutamyl-tRNAGln + AMP + diphosphate (EC 6.1.1.24; RXN-9386)
   enzyme: glutamyl-tRNAGln synthetase, encoded by gltX (SP_2069); located in cytoplasm; evidence: computational, PMID 15189570
2. L-glutamine + L-glutamyl-tRNAGln + ATP + H2O => L-glutamate + L-glutaminyl-tRNAgln + phosphate + ADP + H+ (EC 6.3.5.7; 6.3.5.7-RXN)
   enzyme: aspartyl/glutamyl-tRNA amidotransferase subunit C, encoded by gatC (SP_0438); located in unknown space
   enzyme: aspartyl/glutamyl-tRNA amidotransferase subunit A, encoded by gatA (SP_0437); located in cytoplasm
   enzyme: aspartyl/glutamyl-tRNA amidotransferase subunit B, encoded by gatB (SP_0436); located in cytoplasm

Genes (5): gltX, gatC, gatA, gatB, tRNA-Gln

Identifier: PWY-5921
Synonyms: glutaminyl-tRNAgln biosynthesis via transamidation
Pathway class: Glutamine Biosynthesis; Aminoacyl-tRNA Charging
Linked pathways: L-glutamate -> Glutamate Biosynthesis
Evidence: computational
